Organism: Thalassotalea piscium. Proteins placed by automatic annotation (unreviewed entries).

Member: ribonucleoside-diphosphate reductase (EC 1.17.4.1). Genes: HNQ55_000623 (A0A7X0TSK0)
  a 2'-deoxyribonucleoside 5'-diphosphate + [thioredoxin]-disulfide + H2O = a ribonucleoside 5'-diphosphate + [thioredoxin]-dithiol [RHEA:23252]
Other members. Genes: HNQ55_000624 (A0A7X0TSI5)

Pathway: DNA replication (genetic information processing) in Thalassotalea piscium.
